# Solute transport > carrier-mediated transport > DMT superfamily > NST-TPT group > nucleotide sugar transporter (UTR6)

Organism: Carica papaya
Source: MapMan bin assignment (PLAZA 5.0)

Genes assigned to this bin (1):
- Cpa.g.sc71.26

Identifier: 24.2.1.1.6
Parent bin: Solute transport > carrier-mediated transport > DMT superfamily > NST-TPT group
